Organism: Allopseudospirillum japonicum. Proteins placed by automatic annotation (unreviewed entries).

Sub-pathway: menaquinol from 1,4-dihydroxy-2-naphthoate
Step 2 of 2: demethylmenaquinone methyltransferase (EC 2.1.1.163); 2-methoxy-6-polyprenyl-1,4-benzoquinol methylase (EC 2.1.1.201). Genes: ubiE (SAMN05421831_1145, A0A1H6U2M1)
  a 2-demethylmenaquinol + S-adenosyl-L-methionine = a menaquinol + S-adenosyl-L-homocysteine + H(+) [RHEA:42640]
  a 2-methoxy-6-(all-trans-polyprenyl)benzene-1,4-diol + S-adenosyl-L-methionine = a 5-methoxy-2-methyl-3-(all-trans-polyprenyl)benzene-1,4-diol + S-adenosyl-L-homocysteine + H(+) [RHEA:28286]

Not placed at a step:
Other members. Genes: SAMN05421831_10940 (A0A1H6TCJ0)

Pathway: menaquinone biosynthesis (quinol/quinone metabolism) in Allopseudospirillum japonicum.
